A KEGG organism pathway
Organism: Wenzhouxiangella sp. AB-CW3 (Prokaryotes > Bacteria > other Gammaproteobacteria > Wenzhouxiangella)
Derived from the reference map by orthology, which does not show that the pathway is active here.

[Genes]
secY (IC757_04425): preprotein translocase subunit SecY [K03076]
secD (IC757_09865): protein translocase subunit SecD [K03072]
secF (IC757_09860): protein translocase subunit SecF [K03074]
yajC (IC757_09870): preprotein translocase subunit YajC [K03210]
yidC (IC757_16620): membrane protein insertase YidC [K03217]
secA (IC757_03365): preprotein translocase subunit SecA [K03070; EC 7.4.2.8]
ffh (IC757_04920): signal recognition particle protein [K03106; EC 3.6.5.4]
ftsY (IC757_10265): signal recognition particle-docking protein FtsY [K03110]
tatA (IC757_12910): twin-arginine translocase TatA/TatE family subunit [K03116]
tatB (IC757_15055): twin-arginine translocase subunit TatB [K03117]
tatC (IC757_15050): twin-arginine translocase subunit TatC [K03118]
lepB (IC757_04870): signal peptidase I [K03100; EC 3.4.21.89]
IC757_05670: lipoprotein signal peptidase [K03101; EC 3.4.23.36]

The pathway described above: Protein export - Wenzhouxiangella sp. AB-CW3
KEGG pathway wez03060
Class: Genetic Information Processing > Folding, sorting and degradation
